A KEGG organism pathway
Organism: Ptychodera flava (Eukaryotes > Animals > other Deuterostomes > Hemichordates)
Projected from a reference pathway through KEGG orthologs, so not all of it need apply to this organism.

[Interactions and regulation (reference wiring, genes placed by orthology)]
  Key: -> activation, -| inhibition, => induced expression, =| repressed expression, --- binding, -+- dissociation, ..> indirect effect, -/- lost interaction, ... state change.
  139136885 [VAMP2]/139139054 [VAMP2]/139140614 [VAMP3] -> 139145702 [STX1A]/139145703 [STX1A]
  139152834 [VAMP4] -> 139145702 [STX1A]/139145703 [STX1A]
  139152834 [VAMP4] -> the complex of 139147727 [STX16] + 139114056 [STX6] + 139123132 [VTI1]/139149720 [VTI1]
  139120656 [YKT6] -> the complex of 139123132 [VTI1]/139149720 [VTI1] + 139151819 [STX8]
  139140832 [BET1]/139140925 [BET1] -> the complex of 139114432 [SEC22] + 139143386 [GOSR2]/139144114 [GOSR2] + 139148887 [STX5]
  139114432 [SEC22] -> the complex of 139120799 [SEC20] + 139121275 [USE1] + 139119708 [STX18]

[Genes]
  139145702: syntaxin-1A-like isoform X1 [K04560]
  139145703: syntaxin-like isoform X1 [K04560]
  139147727: syntaxin-16-like isoform X1 [K08489]
  139148887: syntaxin-5-like [K08490]
  139143910: syntaxin-17-like [K08491]
  139119708: syntaxin-18-like [K08492]
  139123132: vesicle transport through interaction with t-SNAREs homolog 1A-like isoform X1 [K08493]
  139149720: vesicle transport through interaction with t-SNAREs homolog 1B-like [K08493]
  139145131: Golgi SNAP receptor complex member 1-like isoform X1 [K08495]
  139143386: Golgi SNAP receptor complex member 2-like [K08496]
  139144114: Golgi SNAP receptor complex member 2-like [K08496]
  139120799: vesicle transport protein SEC20-like [K08497]
  139114056: syntaxin-6-like [K08498]
  139151819: syntaxin-8-like isoform X1 [K08501]
  139140832: BET1-like protein [K08504]
  139140925: BET1 homolog [K08504]
  139121275: vesicle transport protein USE1-like [K08507]
  139145247: synaptosomal-associated protein 29-like [K08509]
  139146170: synaptosomal-associated protein 29-like [K08509]
  139136885: vesicle-associated membrane protein 3-like isoform X1 [K13504]
  139139054: synaptobrevin-A-like isoform X1 [K13504]
  139140614: synaptobrevin-like [K13505]
  139152834: vesicle-associated membrane protein 4-like [K08513]
  139123211: vesicle-associated membrane protein 7-like [K08515]
  139131642: vesicle-associated membrane protein 7-like [K08515]
  139120656: synaptobrevin homolog YKT6-like [K08516]
  139114432: vesicle-trafficking protein SEC22b-like isoform X1 [K08517]

Name of this pathway: SNARE interactions in vesicular transport - Ptychodera flava
KEGG pathway pfll04130
Class: Genetic Information Processing > Folding, sorting and degradation
